A KEGG organism pathway
Organism: Kangiella aquimarina (Prokaryotes > Bacteria > other Gammaproteobacteria > Kangiella)
Derived from the reference map by orthology, which does not show that the pathway is active here.
Only part of this genome's gene assignments is listed here.

Reactions:
- 2-Hydroxy-2,4-pentadienoate => 4-Hydroxy-2-oxopentanoate. 2-Hydroxy-2,4-pentadienoate + H2O <=> 4-Hydroxy-2-oxopentanoate (R02601, EC 4.2.1.80). Catalysed by 2-keto-4-pentenoate hydratase: SR900_01195.
- 2-Hydroxy-5-methyl-cis,cis-muconic semialdehyde => 2-Hydroxy-5-methyl-cis,cis-muconate. 2-Hydroxy-5-methyl-cis,cis-muconic semialdehyde + NAD+ + H2O <=> 2-Hydroxy-5-methyl-cis,cis-muconate + NADH + H+ (R05353, EC 1.2.1.85). Catalysed by aminomuconate-semialdehyde/2-hydroxymuconate-6-semialdehyde dehydrogenase: SR900_00150.

Name of this pathway: Xylene degradation - Kangiella aquimarina
KEGG pathway kam00622
Class: Metabolism > Xenobiotics biodegradation and metabolism
